Alanine and aspartate metabolism in Atopobium vaginae PB189 T1 4
Subsystem of AGORA2 Atopobium vaginae PB189 T1 4, a genome-scale metabolic model of Atopobium vaginae PB189 T1 4, version 2.01. It holds 5 reactions and 4 genes.

1. Alanine Racemase, EC 5.1.1.1
   L-alanine ⇌ D-alanine  (cytosol)
   Genes: HMPREF9248_RS02040

2. D-alanine--D-alanine ligase (EC 6.3.2.4)
   2 D-alanine + ATP → ADP + D-Alanyl-D-alanine + H+ + phosphate  (cytosol)

3. asparagine synthetase, EC 6.3.1.1
   L-aspartate + ATP + Ammonium → AMP + L-asparagine + H+ + Diphosphate  (cytosol)
   Genes: HMPREF9248_RS02085

4. Aspartate Transaminase, EC 2.6.1.1
   2-Oxoglutarate + L-aspartate ⇌ L-glutamate + Oxaloacetate  (cytosol)
   Genes: HMPREF9248_RS00990 or HMPREF9248_RS02065

5. Aspartate ammonia-lyase (EC 4.3.1.1)
   L-aspartate ⇌ Fumarate + Ammonium  (cytosol)

Genes: HMPREF9248_RS02040, HMPREF9248_RS02085, HMPREF9248_RS00990, HMPREF9248_RS02065